Organism: Aquilegia oxysepala
Source: MapMan bin assignment (PLAZA 5.0)

Genes assigned to this bin (1):
- Aqoxy3G00884

MapMan bin: RNA processing > organelle machinery > pre-mRNA splicing > plastidial RNA splicing > splicing factor (CFM2)
Identifier: 16.11.4.1.2
Parent bin: RNA processing > organelle machinery > pre-mRNA splicing > plastidial RNA splicing
